# Bacterial secretion system - Rickettsia akari
KEGG pathway rak03070
Organism: Rickettsia akari (Prokaryotes > Bacteria > Alphaproteobacteria > Rickettsia)
Derived from the reference map by orthology, which does not show that the pathway is active here.
Class: Environmental Information Processing > Membrane transport

Gram-negative bacteria secrete a wide range of proteins whose functions include biogenesis of organelles, such as pilli and flagella, nutrient acquisition, virulence, and efflux of drugs and other toxins. Six distinct secretion systems have been shown to mediate protein export through the inner and outer membranes of Gram-negative bacteria. These pathways are highly conserved throughout the Gram-negative bacterial species. In Gram-positive bacteria, secreted proteins are commonly translocated across the single membrane by the Sec pathway or the two-arginine (Tat) pathway.

## Genes
* A1C_01670: Type I secretion outer membrane protein, TolC family [K12340]
* secD (A1C_04565): preprotein translocase subunit SecD [K03072]
* secF (A1C_00855): preprotein translocase subunit SecF [K03074]
* secE (A1C_00980): preprotein translocase subunit SecE [K03073]
* A1C_00595: protein-export membrane protein [K03075]
* secY (A1C_05005): preprotein translocase subunit SecY [K03076]
* A1C_04560: preprotein translocase subunit YajC [K03210]
* A1C_00405: putative inner membrane protein translocase component YidC [K03217]
* A1C_04485: translocase [K03070; EC 7.4.2.8]
* A1C_06030: Signal recognition particle-docking protein FtsY [K03110]
* A1C_00545: preprotein translocase subunit SecB [K03071]
* A1C_01230: Signal recognition particle protein [K03106; EC 3.6.5.4]
* tatA (A1C_05705): twin argininte translocase protein [K03116]
* A1C_06070: Sec-independent protein translocase protein TatC [K03118]
* A1C_00780: Type IV secretory pathway, VirB3-like protein [K03198]
* A1C_02040: VirB9 protein [K03204]
* A1C_02060: VirB9 protein precursor [K03204]
* A1C_00790: TrbL/VirB6 plasmid Conjugative transfer protein [K03201]
* A1C_00795: TrbL/VirB6 plasmid Conjugative transfer protein [K03201]
* A1C_00800: hypothetical protein [K03201]
* A1C_00805: TrbL/VirB6 plasmid Conjugative transfer protein [K03201]
* A1C_00810: TrbL/VirB6 plasmid Conjugative transfer protein [K03201]
* A1C_02045: VirB8 protein [K03203]
* A1C_02055: VirB8 protein [K03203]
* A1C_02065: virB10 protein [K03195]
* A1C_00785: Type IV secretion/conjugal transfer ATPase, VirB4 family protein [K03199; EC 7.4.2.8]
* A1C_06080: Type IV secretion/conjugal transfer ATPase, VirB4 family protein [K03199; EC 7.4.2.8]
* A1C_02070: VirB11 protein [K03196; EC 7.4.2.8]
* A1C_02075: virD4 protein [K03205; EC 7.4.2.8]
